7-cyano-7-deazaguanine biosynthesis in Halogeometricum rufum

Class: Purine metabolism. Proteins placed by automatic annotation (unreviewed entries).

Member: 7-carboxy-7-deazaguanine synthase (EC 4.3.99.3). Genes: queE (SAMN04487947_3933, A0A1I6IZL4)
  6-carboxy-5,6,7,8-tetrahydropterin + H(+) = 7-carboxy-7-carbaguanine + NH4(+) [RHEA:27974]
Member: 7-cyano-7-deazaguanine synthase (EC 6.3.4.20). Genes: queC (SAMN04487947_3932, A0A1I6IZP7)
  7-carboxy-7-carbaguanine + NH4(+) + 2 ATP = 7-cyano-7-carbaguanine + 2 AMP + 2 diphosphate + 2 H(+) [RHEA:27982]
